# Styrene degradation - Pseudomonas sp. StFLB209
KEGG pathway pses00643
Organism: Pseudomonas sp. StFLB209 (Prokaryotes > Bacteria > other Gammaproteobacteria > Pseudomonas)
Genes are placed on KEGG's reference pathway by orthology. The organism may not use every step.
Class: Metabolism > Xenobiotics biodegradation and metabolism

Reactions
- Homogentisate => 4-Maleylacetoacetate. Homogentisate + Oxygen <=> 4-Maleylacetoacetate (R02519, EC 1.13.11.5). Catalysed by homogentisate 1,2-dioxygenase: PSCI_3582.
- 4-Fumarylacetoacetate => Fumarate + Acetoacetate. Acetoacetate + Fumarate <=> 4-Fumarylacetoacetate + H2O (R01364, EC 3.7.1.2). Catalysed by fumarylacetoacetase: PSCI_3583.
- Acrylic acid => Propenoyl-CoA. Acetyl-CoA + Acrylic acid <=> Acetate + Propenoyl-CoA (R05509, EC 2.8.3.12). Catalysed by glutaconate CoA-transferase, subunit A: catI (PSCI_2948); glutaconate CoA-transferase, subunit B: PSCI_2949.
- Acrylamide => Acrylic acid. Acrylic acid + Ammonia <=> Acrylamide + H2O (R05551, EC 3.5.1.4). Catalysed by amidase: PSCI_4566, PSCI_4876, PSCI_2152.
- Phenylacetaldehyde => Phenylacetic acid. Phenylacetaldehyde + NAD+ + H2O <=> Phenylacetic acid + NADH + H+ (R02536, EC 1.2.1.39). Catalysed by phenylacetaldehyde dehydrogenase: PSCI_3394.
- 2-Phenylacetamide => Phenylacetic acid. 2-Phenylacetamide + H2O <=> Phenylacetic acid + Ammonia (R02540, EC 3.5.1.4). Catalysed by amidase: PSCI_4566, PSCI_4876, PSCI_2152.
- Phenylacetonitrile => Phenylacetic acid. Phenylacetonitrile + 2 H2O <=> Phenylacetic acid + Ammonia (R07855, EC 3.5.5.1). Catalysed by nitrilase: PSCI_5234.
